Organism: Prasinoderma coloniale
Source: MapMan bin assignment (PLAZA 5.0)

Genes assigned to this bin (1):
- PRCOL_00001734

MapMan bin: External stimuli response > pathogen > effector-triggered immunity (ETI) network > RIN4-RPM1 immune signalling > RIN4-regulatory factor (GCN4)
Identifier: 26.9.2.2.4
Parent bin: External stimuli response > pathogen > effector-triggered immunity (ETI) network > RIN4-RPM1 immune signalling
